Urate degradation in Streptomyces griseoruber

Class: Purine metabolism. Proteins placed by automatic annotation (unreviewed entries).

Sub-pathway: (S)-allantoin from urate
Step 1 of 3: factor independent urate hydroxylase (EC 1.7.3.3). Genes: AQJ64_02320 (A0A101TAB5)
  urate + O2 + H2O = 5-hydroxyisourate + H2O2 [RHEA:21368]
